MapMan bin: Chromatin organisation > histone modifications > histone lysine methylation/demethylation > class III/Trithorax histone methyltransferase component
Species: Galdieria sulphuraria
Database: MapMan bin assignment (Mercator4 X4, Ensembl Plants 39)
Identifier: 12.3.3.5
Parent bin: Chromatin organisation > histone modifications > histone lysine methylation/demethylation

Genes assigned to this bin (1):
- Gasu_46350 (histone-lysine N-methyltransferase)
